AMP biosynthesis via salvage pathway in Nostoc edaphicum CCNP1411

Class: Purine metabolism. Proteins placed by automatic annotation (unreviewed entries).

Sub-pathway: AMP from ADP
Step 1 of 1: adenylate kinase (EC 2.7.4.3). Genes: adk (HUN01_03640, A0A7D7LE44), adk (HUN01_26485, A0A7D7QB51)
  AMP + ATP = 2 ADP [RHEA:12973]

Sub-pathway: AMP from adenine
Step 1 of 1: adenine phosphoribosyltransferase (EC 2.4.2.7). Genes: apt (HUN01_18435, A0A7D7QGM2)
  AMP + diphosphate = 5-phospho-alpha-D-ribose 1-diphosphate + adenine [RHEA:16609]
